FOXO-mediated transcription of cell cycle genes

Organism: Rattus norvegicus
Source: Reactome R-RNO-9617828

Inferred computationally, by protein orthology, from the curated human pathway; names of forms and residue numbers follow that pathway's proteins.

References, PMID: 17353275, 14734530, 25843800, 16885393, 15084259, 15458387, 24047697, 14966295, 21196578, 11964479, 23580232, 21159781, 10783894, 16493026, 18787071, 24452601, 18375530, 11884591, 23918930, 18444242, 11094066, 12048180

Part of: FOXO-mediated transcription

Steps in order:

1. FOXO1,FOXO3,FOXO4 bind p-2S-SMAD2/3:SMAD4
Inputs: FOXO1,FOXO3,FOXO4 + p-2S-SMAD2,3:SMAD4
Outputs: FOXO1,FOXO3,FOXO4:p-2S-SMAD2/3:SMAD4
Compartment: nucleoplasm
Where:
  FOXO1,FOXO3,FOXO4 = any of FOXO1, FOXO3, FOXO4
  p-2S-SMAD2,3:SMAD4 = any of p-2S-SMAD3:p-2S-SMAD3:SMAD4, p-2S-SMAD2:p-2S-SMAD2:SMAD4, p-2S-SMAD2:p-2S-SMAD3:SMAD4
  p-2S-SMAD3:p-2S-SMAD3:SMAD4 = complex of 2 p-S423,S425-SMAD3 (Smad3), SMAD4
  p-S423,S425-SMAD3 (Smad3): with O-phospho-L-serine at 423, O-phospho-L-serine at 425
  p-2S-SMAD2:p-2S-SMAD2:SMAD4 = complex of 2 p-S465,S467-SMAD2 (Smad2), SMAD4
  p-S465,S467-SMAD2 (Smad2): with O-phospho-L-serine at 465, O-phospho-L-serine at 467
  p-2S-SMAD2:p-2S-SMAD3:SMAD4 = complex of p-S423,S425-SMAD3 (Smad3), p-S465,S467-SMAD2 (Smad2), SMAD4
  FOXO1,FOXO3,FOXO4:p-2S-SMAD2/3:SMAD4 = complex of FOXO1,FOXO3,FOXO4, p-2S-SMAD2,3:SMAD4
References, PMID: 15084259
Follows, from another pathway: The SMAD2/3:SMAD4 complex transfers to the nucleus (in SMAD2/SMAD3:SMAD4 heterotrimer regulates transcription)
Next: step 2

2. FOXG1 binds FOXO:SMAD complexes
Inputs: FOXG1 + FOXO3,(FOXO1,FOXO4):p-2S-SMAD2/3:SMAD4
Outputs: FOXG1:FOXO3,(FOXO1,FOXO4):p-2S-SMAD2/3:SMAD4
Compartment: nucleoplasm
Where:
  FOXO3,(FOXO1,FOXO4):p-2S-SMAD2/3:SMAD4 = complex of FOXO3,(FOXO1,FOXO4), p-2S-SMAD2,3:SMAD4
  FOXO3,(FOXO1,FOXO4) = any of FOXO3, FOXO1, FOXO4
  FOXG1:FOXO3,(FOXO1,FOXO4):p-2S-SMAD2/3:SMAD4 = complex of FOXG1, FOXO3,(FOXO1,FOXO4):p-2S-SMAD2/3:SMAD4
References, PMID: 15084259

Genes (7): Foxg1, Foxo1, Foxo3, Foxo4, Smad2, Smad3, Smad4